# Arginine biosynthesis - Acuticoccus sp. I52.16.1
KEGG pathway acut00220
Organism: Acuticoccus sp. I52.16.1 (Prokaryotes > Bacteria > Alphaproteobacteria > Acuticoccus)
Derived from the reference map by orthology, which does not show that the pathway is active here.
Class: Metabolism > Amino acid metabolism

Ornithine biosynthesis, glutamate => ornithine (module M00028, complete in this genome):
1. L-Glutamate => N-Acetyl-L-glutamate. Acetyl-CoA + L-Glutamate <=> CoA + N-Acetyl-L-glutamate (R00259, EC 2.3.1.1). Catalysed by glutamate N-acetyltransferase / amino-acid N-acetyltransferase: argJ (MRB58_15245).
2. N-Acetyl-L-glutamate => N-Acetyl-L-glutamate 5-phosphate. ATP + N-Acetyl-L-glutamate <=> ADP + N-Acetyl-L-glutamate 5-phosphate (R02649, EC 2.7.2.8). Catalysed by acetylglutamate kinase: argB (MRB58_15125).
3. N-Acetyl-L-glutamate 5-phosphate => N-Acetyl-L-glutamate 5-semialdehyde. N-Acetyl-L-glutamate 5-semialdehyde + Orthophosphate + NADP+ <=> N-Acetyl-L-glutamate 5-phosphate + NADPH + H+ (R03443, EC 1.2.1.38). Catalysed by N-acetyl-gamma-glutamyl-phosphate reductase: argC (MRB58_14380).
4. N-Acetyl-L-glutamate 5-semialdehyde => N-Acetylornithine. N-Acetylornithine + 2-Oxoglutarate <=> N-Acetyl-L-glutamate 5-semialdehyde + L-Glutamate (R02283, EC 2.6.1.11). Catalysed by acetylornithine/N-succinyldiaminopimelate aminotransferase: MRB58_12830.
5. N-Acetylornithine => L-Ornithine. N-Acetylornithine + H2O <=> Acetate + L-Ornithine (R00669, EC 3.5.1.16). Catalysed by acetylornithine deacetylase: argE (MRB58_06165), MRB58_11915, argE (MRB58_13995), argE (MRB58_24360). Alternatively: N-Acetylornithine + L-Glutamate <=> L-Ornithine + N-Acetyl-L-glutamate (R02282, EC 2.3.1.35). Catalysed by glutamate N-acetyltransferase / amino-acid N-acetyltransferase: argJ.

Arginine biosynthesis, ornithine => arginine (module M00844, complete in this genome):
1. Carbamoyl phosphate + L-Ornithine => L-Citrulline. Carbamoyl phosphate + L-Ornithine <=> Orthophosphate + L-Citrulline (R01398, EC 2.1.3.3). Catalysed by ornithine carbamoyltransferase: argF (MRB58_12835).
2. L-Citrulline + L-Aspartate => N-(L-Arginino)succinate. ATP + L-Citrulline + L-Aspartate <=> AMP + Diphosphate + N-(L-Arginino)succinate (R01954, EC 6.3.4.5). Catalysed by argininosuccinate synthase: MRB58_12990.
3. N-(L-Arginino)succinate => L-Arginine + Fumarate. N-(L-Arginino)succinate <=> Fumarate + L-Arginine (R01086, EC 4.3.2.1). Catalysed by argininosuccinate lyase: argH (MRB58_07770).

Ornithine-ammonia cycle (module M00978, partly present):
1. Ammonia => L-Glutamine. ATP + L-Glutamate + Ammonia <=> ADP + Orthophosphate + L-Glutamine (R00253, EC 6.3.1.2). Catalysed by glutamine synthetase: MRB58_08505, MRB58_09765, MRB58_13665, glnT (MRB58_18935), glnA (MRB58_22150).
2. L-Glutamine => Carbamoyl phosphate. 2 ATP + L-Glutamine + HCO3- + H2O <=> 2 ADP + Orthophosphate + L-Glutamate + Carbamoyl phosphate (R00575, EC 6.3.5.5). Catalysed by carbamoyl-phosphate synthase large subunit: carB (MRB58_14535); carbamoyl-phosphate synthase small subunit: carA (MRB58_08335).
3. Carbamoyl phosphate => L-Citrulline. Reaction R01398 (argF), as in step 1 of module M00844.
4. L-Citrulline => N-(L-Arginino)succinate. Reaction R01954 (MRB58_12990), as in step 2 of module M00844.
5. N-(L-Arginino)succinate => L-Arginine. Reaction R01086 (argH), as in step 3 of module M00844.
6. L-Arginine => CO2 + Ammonia. Reaction R13308. No gene is listed for this step.

Further reactions:
N-Acetyl-L-citrulline => L-Citrulline. N-Acetyl-L-citrulline + H2O <=> Acetate + L-Citrulline (R09107, EC 3.5.1.16). Catalysed by acetylornithine deacetylase: argE, MRB58_11915.
L-Arginine => L-Ornithine + Urea. L-Arginine + H2O <=> L-Ornithine + Urea (R00551, EC 3.5.3.1). Catalysed by arginase: rocF (MRB58_17150).
L-Glutamate <=> Ammonia. L-Glutamate + NAD+ + H2O <=> 2-Oxoglutarate + Ammonia + NADH + H+ (R00243, EC 1.4.1.2). Catalysed by glutamate dehydrogenase: MRB58_18045.
L-Glutamine => Ammonia. L-Glutamine + H2O <=> L-Glutamate + Ammonia (R00256, EC 3.5.1.2, 6.3.5.5). Catalysed by carbamoyl-phosphate synthase large subunit: carB; carbamoyl-phosphate synthase small subunit: carA; phosphoribosylformylglycinamidine synthase subunit PurQ / glutaminase: purQ (MRB58_22540).
Urea <=> Urea-1-carboxylate. ATP + Urea + HCO3- <=> ADP + Orthophosphate + Urea-1-carboxylate (R00774, EC 6.3.4.6). Catalysed by urea/guanidine carboxylase: MRB58_04560.
Urea-1-carboxylate => CO2. Urea-1-carboxylate + H2O <=> 2 CO2 + 2 Ammonia (R00005, EC 3.5.1.54). Catalysed by allophanate hydrolase: atzF (MRB58_14755).
Urea => Ammonia + HCO3-. Urea + 2 H2O <=> HCO3- + 2 Ammonia (R13420, EC 3.5.1.5). Catalysed by urease subunit alpha: ureC (MRB58_20420), ureC (MRB58_22865); urease subunit beta: MRB58_17215; urease subunit gamma: MRB58_17205; urease subunit gamma/beta: MRB58_20425.
2-Oxoglutarate => L-Glutamate. L-Aspartate + 2-Oxoglutarate <=> Oxaloacetate + L-Glutamate (R00355, EC 2.6.1.1). Catalysed by aspartate aminotransferase: MRB58_10205.

Modules complete in this genome:
Ornithine biosynthesis, glutamate => ornithine (M00028)
Arginine biosynthesis, ornithine => arginine (M00844)
